Peroxisomal fatty acid beta-oxidation in Bipolaris zeicola 26-R-13

Class: Lipid metabolism. Proteins placed by automatic annotation (unreviewed entries).

Member: acyl-CoA oxidase (EC 1.3.3.6). Genes: COCCADRAFT_39514 (W6XRY7)
  a 2,3-saturated acyl-CoA + O2 = a (2E)-enoyl-CoA + H2O2 [RHEA:38959]
Other members. Genes: COCCADRAFT_102826 (W6XTC0)
